Organism: Digitaria exilis
Source: MapMan bin assignment (PLAZA 5.0)

Genes assigned to this bin (2):
- Dexi8A01G0017030
- Dexi8B01G0015320

MapMan bin: RNA processing > RNA surveillance > exosome complex > associated co-factor activities > SUPERKILLER (SKI) regulation complex > component SKI8/VIP3
Identifier: 16.4.1.2.6.3
Parent bin: RNA processing > RNA surveillance > exosome complex > associated co-factor activities > SUPERKILLER (SKI) regulation complex
